MapMan bin: Amino acid metabolism > biosynthesis > glutamate family > glutamate-derived amino acids > ornithine > N-acetylglutamate kinase
Species: Elaeis guineensis
Database: MapMan bin assignment (PLAZA 5.0)
Identifier: 4.1.1.1.1.2
Parent bin: Amino acid metabolism > biosynthesis > glutamate family > glutamate-derived amino acids > ornithine

Genes assigned to this bin (2):
- p5.00_sc00032_p0120
- p5.00_sc00071_p0118
